LPS lipid A biosynthesis in Klugiella xanthotipulae

Class: Bacterial outer membrane biogenesis. Proteins placed by automatic annotation (unreviewed entries).

Member: glucosamine-1-phosphate N-acetyltransferase (EC 2.3.1.157); UDP-N-acetylglucosamine diphosphorylase (EC 2.7.7.23). Genes: glmU (FB466_1456, A0A543HXZ5)
  alpha-D-glucosamine 1-phosphate + acetyl-CoA = N-acetyl-alpha-D-glucosamine 1-phosphate + CoA + H(+) [RHEA:13725]
  N-acetyl-alpha-D-glucosamine 1-phosphate + UTP + H(+) = UDP-N-acetyl-alpha-D-glucosamine + diphosphate [RHEA:13509]
